Organism: Actibacterium atlanticum. Proteins placed by automatic annotation (unreviewed entries).

Sub-pathway: GMP from XMP (L-Gln route)
Step 1 of 1: GMP synthase (glutamine-hydrolyzing) (EC 6.3.5.2). Genes: guaA (ATO10_02655, A0A058ZQW7)
  XMP + L-glutamine + ATP + H2O = GMP + L-glutamate + AMP + diphosphate + 2 H(+) [RHEA:11680]

Pathway: GMP biosynthesis (purine metabolism) in Actibacterium atlanticum.
